Phosphatidylserine biosynthesis in Lophotis ruficrista

Class: Phospholipid metabolism. Proteins placed by automatic annotation (unreviewed entries).

Member: L-serine-phosphatidylethanolamine phosphatidyltransferase (EC 2.7.8.29). Genes: Ptdss1_1 (LOPRUF_R02208, A0A7K8KBT8)
  a 1,2-diacyl-sn-glycero-3-phosphoethanolamine + L-serine = a 1,2-diacyl-sn-glycero-3-phospho-L-serine + ethanolamine [RHEA:27606]
  1-hexadecanoyl-2-(9Z-octadecenoyl)-sn-glycero-3-phosphoethanolamine + L-serine = 1-hexadecanoyl-2-(9Z-octadecenoyl)-sn-glycero-3-phospho-L-serine + ethanolamine [RHEA:41484]
  1-(1Z-octadecenyl)-2-(9Z-octadecenoyl)-sn-glycero-3-phosphoethanolamine + L-serine = 1-(1Z-octadecenyl)-2-(9Z-octadecenoyl)-sn-glycero-3-phospho-L-serine + ethanolamine [RHEA:41600]
  1-octadecanoyl-2-(9Z-octadecenoyl)-sn-glycero-3-phosphoethanolamine + L-serine = 1-octadecanoyl-2-(9Z-octadecenoyl)-sn-glycero-3-phospho-L-serine + ethanolamine [RHEA:40795]
  1-octadecanoyl-2-(5Z,8Z,11Z,14Z)-eicosatetraenoyl-sn-glycero-3-phosphoethanolamine + L-serine = 1-octadecanoyl-2-(5Z,8Z,11Z,14Z)-eicosatetraenoyl-sn-glycero-3-phosphoserine + ethanolamine [RHEA:41500]
  1-(1Z-octadecenyl)-2-(4Z,7Z,10Z,13Z,16Z,19Z-docosahexaenoyl)-sn-glycero-3-phosphoethanolamine + L-serine = 1-(1Z-octadecenyl)-2-(4Z,7Z,10Z,13Z,16Z,19Z-docosahexaenoyl)-sn-glycero-3-phospho-L-serine + ethanolamine [RHEA:41496]
  1-octadecanoyl-2-(4Z,7Z,10Z,13Z,16Z,19Z-docosahexaenoyl)-sn-glycero-3-phosphoethanolamine + L-serine = 1-octadecanoyl-2-(4Z,7Z,10Z,13Z,16Z,19Z-docosahexaenoyl)-sn-glycero-3-phosphoserine + ethanolamine [RHEA:41492]
  1-(1Z-octadecenyl)-2-(5Z,8Z,11Z,14Z- eicosatetraenoyl)-sn-glycero-3-phosphoethanolamine + L-serine = 1-(1Z-octadecenyl)-2-(5Z,8Z,11Z,14Z-eicosatetraenoyl)-sn-glycero-3-phospho-L-serine + ethanolamine [RHEA:41604]
  1-hexadecanoyl-2-(4Z,7Z,10Z,13Z,16Z,19Z-docosahexaenoyl)-sn-glycero-3-phosphoethanolamine + L-serine = 1-hexadecanoyl-2-(4Z,7Z,10Z,13Z,16Z,19Z-docosahexaenoyl)-sn-glycero-3-phosphoserine + ethanolamine [RHEA:41488]
Member: L-serine-phosphatidylethanolamine phosphatidyltransferase (EC 2.7.8.29). Genes: Ptdss1_0 (LOPRUF_R11575, A0A7K8KB54)
  a 1,2-diacyl-sn-glycero-3-phosphoethanolamine + L-serine = a 1,2-diacyl-sn-glycero-3-phospho-L-serine + ethanolamine [RHEA:27606]
  a 1,2-diacyl-sn-glycero-3-phosphocholine + L-serine = a 1,2-diacyl-sn-glycero-3-phospho-L-serine + choline [RHEA:45088]
